A KEGG organism pathway
Organism: Planococcus antarcticus (Prokaryotes > Bacteria > Bacilli > Planococcus)
Projected from a reference pathway through KEGG orthologs, so not all of it need apply to this organism.

[Reaction sequence 1]
1) alpha-D-Glucose => alpha-D-Glucose 6-phosphate. ATP + alpha-D-Glucose <=> ADP + alpha-D-Glucose 6-phosphate (R01786, EC 2.7.1.2). Catalysed by glucokinase: BBH88_18025, BBH88_18050.
2) alpha-D-Glucose 6-phosphate <=> D-Fructose 6-phosphate (R13199, EC 5.3.1.9). Catalysed by glucose-6-phosphate isomerase: BBH88_16780.
3) D-Fructose 6-phosphate => D-Fructose 1,6-bisphosphate. ATP + D-Fructose 6-phosphate <=> ADP + D-Fructose 1,6-bisphosphate (R00756, EC 2.7.1.11). Catalysed by 6-phosphofructokinase 1: BBH88_14365.
4) D-Fructose 1,6-bisphosphate <=> Glycerone phosphate + D-Glyceraldehyde 3-phosphate (R01068, EC 4.1.2.13). Catalysed by fructose-bisphosphate aldolase, class I: BBH88_17220; fructose-bisphosphate aldolase, class II: BBH88_06840.
5) Glycerone phosphate <=> D-Glyceraldehyde 3-phosphate. D-Glyceraldehyde 3-phosphate <=> Glycerone phosphate (R01015, EC 5.3.1.1). Catalysed by triosephosphate isomerase (TIM): BBH88_15515.
6) D-Glyceraldehyde 3-phosphate <=> 3-Phospho-D-glyceroyl phosphate. D-Glyceraldehyde 3-phosphate + Orthophosphate + NAD+ <=> 3-Phospho-D-glyceroyl phosphate + NADH + H+ (R01061, EC 1.2.1.12, 1.2.1.59). Catalysed by glyceraldehyde 3-phosphate dehydrogenase (phosphorylating): BBH88_15525; glyceraldehyde-3-phosphate dehydrogenase (NAD(P)+) (phosphorylating): BBH88_14290. Alternatively: D-Glyceraldehyde 3-phosphate + Orthophosphate + NADP+ <=> 3-Phospho-D-glyceroyl phosphate + NADPH + H+ (R01063, EC 1.2.1.59). Catalysed by glyceraldehyde-3-phosphate dehydrogenase (NAD(P)+) (phosphorylating): BBH88_14290.
7) 3-Phospho-D-glyceroyl phosphate <=> 3-Phospho-D-glycerate. ATP + 3-Phospho-D-glycerate <=> ADP + 3-Phospho-D-glyceroyl phosphate (R01512, EC 2.7.2.3). Catalysed by phosphoglycerate kinase: BBH88_15520.
8) 3-Phospho-D-glycerate <=> 2-Phospho-D-glycerate. 2-Phospho-D-glycerate <=> 3-Phospho-D-glycerate (R01518, EC 5.4.2.11, 5.4.2.12). Catalysed by 2,3-bisphosphoglycerate-dependent phosphoglycerate mutase: BBH88_05720; 2,3-bisphosphoglycerate-independent phosphoglycerate mutase: BBH88_15510; 2,3-bisphosphoglycerate-dependent phosphoglycerate mutase: BBH88_03685.
9) 2-Phospho-D-glycerate <=> Phosphoenolpyruvate. 2-Phospho-D-glycerate <=> Phosphoenolpyruvate + H2O (R00658, EC 4.2.1.11). Catalysed by enolase 1/2/3: BBH88_15505.
10) Phosphoenolpyruvate => Pyruvate. ATP + Pyruvate <=> ADP + Phosphoenolpyruvate (R00200, EC 2.7.1.40). Catalysed by pyruvate kinase: BBH88_14360.

[Reaction sequence 2]
1) Oxaloacetate => Phosphoenolpyruvate. ATP + Oxaloacetate <=> ADP + Phosphoenolpyruvate + CO2 (R00341, EC 4.1.1.49). Catalysed by phosphoenolpyruvate carboxykinase (ATP): BBH88_14920.
2) Phosphoenolpyruvate <=> 2-Phospho-D-glycerate. Reaction R00658 (BBH88_15505), as in step 9 of reaction sequence 1.
3) 2-Phospho-D-glycerate <=> 3-Phospho-D-glycerate. Reaction R01518 (BBH88_05720, BBH88_15510, BBH88_03685), as in step 8 of reaction sequence 1.
4) 3-Phospho-D-glycerate <=> 3-Phospho-D-glyceroyl phosphate. Reaction R01512 (BBH88_15520), as in step 7 of reaction sequence 1.
5) 3-Phospho-D-glyceroyl phosphate <=> D-Glyceraldehyde 3-phosphate. Reaction R01061 (BBH88_15525, BBH88_14290), as in step 6 of reaction sequence 1. Alternatively: Reaction R01063 (BBH88_14290), as in step 6 of reaction sequence 1.
6) D-Glyceraldehyde 3-phosphate <=> Glycerone phosphate. Reaction R01015 (BBH88_15515), as in step 5 of reaction sequence 1.
7) Glycerone phosphate + D-Glyceraldehyde 3-phosphate <=> D-Fructose 1,6-bisphosphate. Reaction R01068 (BBH88_17220, BBH88_06840), as in step 4 of reaction sequence 1.
8) D-Fructose 1,6-bisphosphate => D-Fructose 6-phosphate. D-Fructose 1,6-bisphosphate + H2O <=> D-Fructose 6-phosphate + Orthophosphate (R00762, EC 3.1.3.11). Catalysed by fructose-1,6-bisphosphatase II: BBH88_06855; fructose-1,6-bisphosphatase III: BBH88_12695.

[Reaction sequence 3]
1) Pyruvate + Thiamin diphosphate => 2-(alpha-Hydroxyethyl)thiamine diphosphate. Pyruvate + Thiamin diphosphate <=> 2-(alpha-Hydroxyethyl)thiamine diphosphate + CO2 (R00014, EC 1.2.4.1). Catalysed by pyruvate dehydrogenase E1 component subunit alpha: BBH88_08940; pyruvate dehydrogenase E1 component subunit beta: BBH88_08945.
2) 2-(alpha-Hydroxyethyl)thiamine diphosphate + Enzyme N6-(lipoyl)lysine <=> [Dihydrolipoyllysine-residue acetyltransferase] S-acetyldihydrolipoyllysine + Thiamin diphosphate (R03270, EC 1.2.4.1). Catalysed by pyruvate dehydrogenase E1 component subunit alpha: BBH88_08940; pyruvate dehydrogenase E1 component subunit beta: BBH88_08945.
3) [Dihydrolipoyllysine-residue acetyltransferase] S-acetyldihydrolipoyllysine <=> Acetyl-CoA + Enzyme N6-(dihydrolipoyl)lysine. Acetyl-CoA + Enzyme N6-(dihydrolipoyl)lysine <=> CoA + [Dihydrolipoyllysine-residue acetyltransferase] S-acetyldihydrolipoyllysine (R02569, EC 2.3.1.12). Catalysed by pyruvate dehydrogenase E2 component (dihydrolipoyllysine-residue acetyltransferase): BBH88_04345, BBH88_08950.
* Alternative to steps 1-3: Pyruvate => Acetyl-CoA. Pyruvate + CoA + NAD+ <=> Acetyl-CoA + CO2 + NADH + H+ (R00209, EC 1.2.1.104). Catalysed by pyruvate dehydrogenase E1 component subunit alpha: BBH88_08940; pyruvate dehydrogenase E1 component subunit beta: BBH88_08945; dihydrolipoyl dehydrogenase: BBH88_04350, BBH88_08955, BBH88_12935; pyruvate dehydrogenase E2 component (dihydrolipoyllysine-residue acetyltransferase): BBH88_04345, BBH88_08950.
4) Enzyme N6-(dihydrolipoyl)lysine <=> Enzyme N6-(lipoyl)lysine. Enzyme N6-(dihydrolipoyl)lysine + NAD+ <=> Enzyme N6-(lipoyl)lysine + NADH + H+ (R07618, EC 1.8.1.4). Catalysed by dihydrolipoyl dehydrogenase: BBH88_04350, BBH88_08955, BBH88_12935.

[Further reactions]
* alpha-D-Glucose <=> beta-D-Glucose (R01602, EC 5.1.3.3). Catalysed by aldose 1-epimerase: BBH88_17395.
* beta-D-Glucose => beta-D-Glucose 6-phosphate. ATP + beta-D-Glucose <=> ADP + beta-D-Glucose 6-phosphate (R01600, EC 2.7.1.2). Catalysed by glucokinase: BBH88_18025, BBH88_18050.
* alpha-D-Glucose 6-phosphate <=> beta-D-Glucose 6-phosphate (R02739, EC 5.3.1.9). Catalysed by glucose-6-phosphate isomerase: BBH88_16780.
* alpha-D-Glucose 6-phosphate <=> beta-D-Fructose 6-phosphate (R02740, EC 5.3.1.9). Catalysed by glucose-6-phosphate isomerase: BBH88_16780.
* Acetate => Acetyl-CoA. ATP + Acetate + CoA <=> AMP + Diphosphate + Acetyl-CoA (R00235, EC 6.2.1.1). Catalysed by acetyl-CoA synthetase: BBH88_06315, BBH88_14565.
* Acetaldehyde <=> Acetate. Acetaldehyde + NAD+ + H2O <=> Acetate + NADH + H+ (R00710, EC 1.2.1.3). Catalysed by aldehyde dehydrogenase (NAD+): BBH88_08685, BBH88_16660.
* Acetaldehyde <=> Acetate. Acetaldehyde + NADP+ + H2O <=> Acetate + NADPH + H+ (R00711, EC 1.2.1.-). Catalysed by aldehyde dehydrogenase: BBH88_05460.
* Ethanol <=> Acetaldehyde. Ethanol + NADP+ <=> Acetaldehyde + NADPH + H+ (R00746, EC 1.1.1.2). Catalysed by alcohol dehydrogenase (NADP+): BBH88_04750.
* Ethanol <=> Acetaldehyde. Ethanol + NAD+ <=> Acetaldehyde + NADH + H+ (R00754, EC 1.1.1.1). Catalysed by S-(hydroxymethyl)glutathione dehydrogenase / alcohol dehydrogenase: BBH88_06395.
* D-Glucose 1-phosphate <=> alpha-D-Glucose 6-phosphate (R00959, EC 5.4.2.2). Catalysed by phosphoglucomutase: BBH88_15965.
* D-Glucose => alpha-D-Glucose 6-phosphate. Protein N(pi)-phospho-L-histidine + D-Glucose <=> Protein histidine + alpha-D-Glucose 6-phosphate (R02738, EC 2.7.1.199). Catalysed by glucose PTS system EIICBA or EIICB component: BBH88_03465.

Name of this pathway: Glycolysis / Gluconeogenesis - Planococcus antarcticus
KEGG pathway pana00010
Class: Metabolism > Carbohydrate metabolism

[Modules complete in this genome]
* Glycolysis, core module involving three-carbon compounds (M00002)
* Gluconeogenesis, oxaloacetate => fructose-6P (M00003)
* Glycolysis (Embden-Meyerhof pathway), glucose => pyruvate (M00001)
* Pyruvate oxidation, pyruvate => acetyl-CoA (M00307)
